CTP biosynthesis via de novo pathway in Porcisia hertigi

Class: Pyrimidine metabolism. Proteins placed by automatic annotation (unreviewed entries).

Sub-pathway: CTP from UDP
Step 2 of 2: CTP synthase (glutamine hydrolyzing) (EC 6.3.4.2). Genes: JKF63_05929 (A0A836IU36)
  UTP + L-glutamine + ATP + H2O = CTP + L-glutamate + ADP + phosphate + 2 H(+) [RHEA:26426]
